Organism: Mus musculus (translated from human by orthology)

Regulation collected from pathway and interaction resources:
- Col1a1 (Collagen alpha-1(I) chain) activates [this gene product] [CellTalkDB, ELM, EMBRACE, Fantom5, HINT, HPMR, HPRD, KEGG, Ramilowski2015, STRING, Wang, connectomeDB2020, iTALK; PMID 7688313, 10617582, 11359786, 11856343, 2156854]
- Col4a1 (Collagen alpha-1(IV) chain) activates [this gene product] [CellTalkDB, ELM, EMBRACE, Fantom5, STRING, Wang, iTALK; PMID 10381815, 10617582, 15647274, 23922814]
- Col8a1 (Collagen alpha-1(VIII) chain) acts on [this gene product] [CellTalkDB, Cellinker, EMBRACE, Fantom5, HINT, HPRD, Ramilowski2015, SPIKE, connectomeDB2020, iTALK; PMID 12482545, 10666376, 11, 16713569]
- Mmp1a (Interstitial collagenase A) acts on [this gene product] [BioGRID, CellTalkDB, Cellinker, Fantom5, HINT, HPRD, Ramilowski2015, STRING, connectomeDB2020, iTALK; PMID 11359774, 11359786, 11]
- Mmp1b acts on [this gene product] [BioGRID, CellTalkDB, Cellinker, Fantom5, HINT, HPRD, Ramilowski2015, STRING, connectomeDB2020, iTALK; PMID 11359774, 11359786, 11]
- Col1a2 (Collagen alpha-2(I) chain) activates [this gene product] [CellTalkDB, EMBRACE, Fantom5, HPRD, Ramilowski2015, SPIKE, STRING, Wang, connectomeDB2020, iTALK; PMID 2156854, 17485091]
- Col2a1 (Collagen alpha-1(II) chain) activates [this gene product] [CellTalkDB, ELM, EMBRACE, Fantom5, HPMR, Ramilowski2015, STRING, Wang, connectomeDB2020, iTALK; PMID 7688313, 23922814]
- Chad (Chondroadherin) activates [this gene product] [CellTalkDB, EMBRACE, Fantom5, HPMR, Ramilowski2015, Wang, connectomeDB2020, iTALK; PMID 9281592]
- Col11a1 (Collagen alpha-1(XI) chain) activates [this gene product] [CellTalkDB, EMBRACE, Fantom5, STRING, Wang, iTALK; PMID 32196115]
- Col3a1 (Collagen alpha-1(III) chain) activates [this gene product] [CellTalkDB, EMBRACE, Fantom5, STRING, Wang, iTALK; PMID 14970208]
- Col4a3 (Collagen alpha-3(IV) chain) acts on [this gene product] [CellTalkDB, EMBRACE, Fantom5, STRING, iTALK; PMID 32196115]
- Col4a4 (Collagen alpha-4(IV) chain) activates [this gene product] [CellTalkDB, EMBRACE, Fantom5, STRING, Wang, iTALK; PMID 32196115]
- Col4a5 (Collagen alpha-5(IV) chain) acts on [this gene product] [CellTalkDB, Fantom5, STRING, iTALK; PMID 32196115]
- Col4a6 activates [this gene product] [CellTalkDB, Fantom5, STRING, Wang, iTALK; PMID 32196115]
- Col6a1 (Collagen alpha-1(VI) chain) activates [this gene product] [CellTalkDB, EMBRACE, Fantom5, STRING, Wang, iTALK; PMID 32196115]
- Col6a2 activates [this gene product] [CellTalkDB, Fantom5, STRING, Wang, iTALK; PMID 32196115]
- Col6a3 activates [this gene product] [CellTalkDB, Fantom5, STRING, Wang, iTALK; PMID 32196115]
- Col7a1 (Collagen alpha-1(VII) chain) acts on [this gene product] [CellTalkDB, EMBRACE, Fantom5, STRING, iTALK; PMID 32196115]
- Csk (Tyrosine-protein kinase CSK) activates [this gene product] [Adhesome; PMID 10592173]
- Fn1 (Fibronectin) activates [this gene product] [CellTalkDB, EMBRACE, Fantom5, HPMR, Ramilowski2015, STRING, Wang, connectomeDB2020, iTALK; PMID 7688313]
- Hspg2 activates [this gene product] [CellTalkDB, Cellinker, Fantom5, HPRD, KEGG, Ramilowski2015, connectomeDB2020, iTALK; PMID 15240572]
- Lama1 (Laminin subunit alpha-1) activates [this gene product] [CellTalkDB, EMBRACE, Fantom5, HPRD, Ramilowski2015, STRING, Wang, connectomeDB2020, iTALK; PMID 9688542]
- Lama2 (Laminin subunit alpha-2) activates [this gene product] [CellTalkDB, EMBRACE, Fantom5, STRING, Wang, iTALK; PMID 32196115]
- Lama5 (Laminin subunit alpha-5) activates [this gene product] [CellTalkDB, EMBRACE, Fantom5, STRING, Wang, iTALK; PMID 32196115]
- Lamb1 (Laminin subunit beta-1) activates [this gene product] [CellTalkDB, EMBRACE, Fantom5, STRING, Wang, iTALK; PMID 32196115]
- Lamb3 (Laminin subunit beta-3) activates [this gene product] [CellTalkDB, EMBRACE, Fantom5, STRING, Wang, iTALK; PMID 32196115]
- Lamc1 activates [this gene product] [CellTalkDB, Fantom5, STRING, Wang, iTALK; PMID 32196115]
- Lamc2 activates [this gene product] [CellTalkDB, Fantom5, STRING, Wang, iTALK; PMID 32196115]
- Lamc3 (Laminin subunit gamma-3) activates [this gene product] [CellTalkDB, EMBRACE, Fantom5, STRING, Wang, iTALK; PMID 32196115]
- Met acts on [this gene product] [Cellinker; PMID 28536399]
- Vegfd (Vascular endothelial growth factor D) acts on [this gene product] [CellTalkDB, Fantom5, STRING, iTALK; PMID 32196115]
- Signalling regulators without a cited paper, each inhibits [this gene product]: Cbl [Wang]
- Signalling regulators without a cited paper, each activates [this gene product]: Col4a2, Col5a1, Col5a2, Col5a3, Col6a6, Comp, Ibsp, Lama4, Lamb2, Reln, Spp1, Thbs1, Thbs2, Thbs3, Thbs4, Tnn, Tnr, Vtn, Vwf [Wang]; Dusp18 [Fantom5, HPMR, Wang, iTALK]; Tnc [CellTalkDB, EMBRACE, Fantom5, STRING, Wang, iTALK]
- Signalling regulators without a cited paper, each acts on [this gene product]: Stk4 [PhosphoSite]
- Sp1 induces transcription of [this gene product] [DoRothEA-A, ExTRI, HTRI, HTRIdb, RegNetwork, TFactS, TRED, TRRUST, DoRothEA confidence A; PMID 11238113, 11313353, 20090957, 8887648]
- Sp3 (Transcription factor Sp3) induces transcription of [this gene product] [DoRothEA-A, HTRI, HTRIdb, TRRUST, DoRothEA confidence A; PMID 11238113, 8887648]
- Esr1 (Estrogen receptor) induces transcription of [this gene product] [DoRothEA-A, HTRIdb, PAZAR, RegNetwork, TRED, DoRothEA confidence A; PMID 18414489]
- Foxp3 (Forkhead box protein P3) regulates transcription of [this gene product] [HTRIdb; PMID 20554955]
- Transcription factors without a cited paper, each regulates transcription of [this gene product]: Cebpa [PAZAR, RegNetwork, TRED, DoRothEA confidence A]
- Binding partners, no direction known: Cd47 [Adhesome, HINT, MPPI, Wang; PMID 9529384, 10397731]; Cd9 [HINT, HPRD, MPPI; PMID 9812906, 9813091]; Cib1 [Adhesome, SPIKE; PMID 16582881]; Fhl2 [Adhesome, DIP, Wang; PMID 10906324]; [this gene product] [HINT, HPRD; PMID 14681217, 23922814, 28704364, 29440721, 9353312]; Itgb1 [Adhesome, DIP, HINT, HPRD, IntAct, Lit-BM-17, SPIKE, Wang; PMID 11668187, 21947080, 8846021, 10397731, 14681217, 3546305, 1690718, 1693624, 17145710]; Sharpin [Adhesome, IntAct, Lit-BM-17; PMID 21947080]; Tln1 [Adhesome, Wang; PMID 18840708]

Target: Itga2
Identifier: Q62469
Protein name: Integrin alpha-2